Organism: Gossypium raimondii. PlantSEED functional roles with their genes and reactions; genes were assigned by protein similarity to curated Arabidopsis enzymes.

Acetyl-coenzyme A carboxyl transferase alpha chain (EC 6.4.1.2)
  genes: Gorai.002G148400.1, Gorai.012G111400.1, Gorai.008G118200.1
  ATP + Acetyl-CoA + H2CO3 <=> ADP + Phosphate + H+ + Malonyl-CoA
Acetyl-coenzyme A carboxyl transferase beta chain (EC 6.4.1.2)
  genes: Gorai.013G138600.1, Gorai.004G276900.1, Gorai.005G127400.1, Gorai.001G212300.1, Gorai.003G066100.1, Gorai.012G151800.1
  ATP + Acetyl-CoA + H2CO3 <=> ADP + Phosphate + H+ + Malonyl-CoA
Acetyl-coenzyme A carboxyl transferase domain of homomeric ACCase (EC 6.4.1.2)
  genes: Gorai.009G282300.1, Gorai.002G219400.1
  ATP + Acetyl-CoA + H2CO3 <=> ADP + Phosphate + H+ + Malonyl-CoA
Biotin carboxyl carrier domain of homomeric Acetyl-CoA carboxylase
  genes: Gorai.009G282300.1, Gorai.002G219400.1
  ATP + Acetyl-CoA + H2CO3 <=> ADP + Phosphate + H+ + Malonyl-CoA
Biotin carboxyl carrier protein of acetyl-CoA carboxylase
  genes: Gorai.012G049400.1, Gorai.006G011100.1, Gorai.013G132300.1, Gorai.010G135200.1
  ATP + Acetyl-CoA + H2CO3 <=> ADP + Phosphate + H+ + Malonyl-CoA
Biotin carboxylase domain of homomeric ACCase (EC 6.3.4.14)
  genes: Gorai.009G282300.1, Gorai.002G219400.1
  ATP + Acetyl-CoA + H2CO3 <=> ADP + Phosphate + H+ + Malonyl-CoA
Biotin carboxylase of acetyl-CoA carboxylase (EC 6.3.4.14)
  genes: Gorai.005G116100.1, Gorai.003G155100.1
  ATP + Acetyl-CoA + H2CO3 <=> ADP + Phosphate + H+ + Malonyl-CoA

PlantSEED subsystem: Acetyl-CoA carboxylase complexes.
Class: Fatty acids
MetaCyc pathways covered: biotin-carboxyl carrier protein assembly